Organism: Paracoccidioides brasiliensis. Proteins placed by automatic annotation (unreviewed entries).

Other members. Genes: PADG_00908 (C1FYN2), PADG_05897 (C1GF61)

Pathway: selenocysteinyl-tRNA(Sec) biosynthesis (aminoacyl-trna biosynthesis) in Paracoccidioides brasiliensis.
